Organism: Venturia effusa. Proteins placed by automatic annotation (unreviewed entries).

Sub-pathway: L-alpha-aminoadipate from 2-oxoglutarate
Step 1 of 5: homocitrate synthase (EC 2.3.3.14). Genes: LYS1 (FKW77_001326, A0A517LEY9)
  acetyl-CoA + 2-oxoglutarate + H2O = (2R)-homocitrate + CoA + H(+) [RHEA:12929]
Step 3 of 5: homoaconitate hydratase (EC 4.2.1.36). Genes: LYS4 (FKW77_003332, A0A517LMI6)
  (2R,3S)-homoisocitrate = cis-homoaconitate + H2O [RHEA:15485]

Sub-pathway: L-lysine from L-alpha-aminoadipate (fungal route)
Step 1 of 3: L-aminoadipate-semialdehyde dehydrogenase (EC 1.2.1.31); L-2-aminoadipate reductase (EC 1.2.1.95). Genes: FKW77_000801 (A0A517KVQ7)
  (S)-2-amino-6-oxohexanoate + NAD(+) + H2O = L-2-aminoadipate + NADH + 2 H(+) [RHEA:12308]
  (S)-2-amino-6-oxohexanoate + NADP(+) + H2O = L-2-aminoadipate + NADPH + 2 H(+) [RHEA:12304]
  (S)-2-amino-6-oxohexanoate + AMP + diphosphate + NADP(+) = L-2-aminoadipate + NADPH + ATP + H(+) [RHEA:46936]
Step 3 of 3: saccharopine dehydrogenase (NAD(+), L-lysine-forming) (EC 1.5.1.7). Genes: FKW77_000203 (A0A517LA72)
  L-saccharopine + NAD(+) + H2O = L-lysine + 2-oxoglutarate + NADH + H(+) [RHEA:12440]

Pathway: L-lysine biosynthesis via AAA pathway (amino-acid biosynthesis) in Venturia effusa.
